Phosphatidylethanolamine biosynthesis in Amaricoccus solimangrovi

Class: Phospholipid metabolism. Proteins placed by automatic annotation (unreviewed entries).

Sub-pathway: phosphatidylethanolamine from CDP-diacylglycerol
Step 2 of 2: phosphatidylserine decarboxylase (EC 4.1.1.65). Genes: psd (FJM51_04665, A0A501X0P4)
  a 1,2-diacyl-sn-glycero-3-phospho-L-serine + H(+) = a 1,2-diacyl-sn-glycero-3-phosphoethanolamine + CO2 [RHEA:20828]
